# Photosynthesis > calvin cycle > glyceraldehyde 3-phosphate dehydrogenase (GAPDH) activity > glyceraldehyde 3-phosphate dehydrogenase (GAPDH)

Organism: Spirodela polyrhiza
Source: MapMan bin assignment (MapMan store resource 545)

Genes assigned to this bin (2):
- spipo1g0054300
- spipo4g0028200

Identifier: 1.2.3.1
Parent bin: Photosynthesis > calvin cycle > glyceraldehyde 3-phosphate dehydrogenase (GAPDH) activity
